Chromatin organisation > DNA methylation > RNA-directed DNA methylation (RdDM) pathway > DNA methylation accessory complex (DDR)
Fragaria vesca, MapMan bin assignment (PLAZA 5.0)

Identifier: 12.5.1.14
Parent bin: Chromatin organisation > DNA methylation > RNA-directed DNA methylation (RdDM) pathway
Child terms with annotated genes: Chromatin organisation > DNA methylation > RNA-directed DNA methylation (RdDM) pathway > DNA methylation accessory complex (DDR) > component DRD1 (1); Chromatin organisation > DNA methylation > RNA-directed DNA methylation (RdDM) pathway > DNA methylation accessory complex (DDR) > component DMS3 (1); Chromatin organisation > DNA methylation > RNA-directed DNA methylation (RdDM) pathway > DNA methylation accessory complex (DDR) > component RDM1 (2)

Chromatin organisation > DNA methylation > RNA-directed DNA methylation (RdDM) pathway > DNA methylation accessory complex (DDR) > component DRD1 (1):
FvH4_2g09760

Chromatin organisation > DNA methylation > RNA-directed DNA methylation (RdDM) pathway > DNA methylation accessory complex (DDR) > component DMS3 (1):
FvH4_7g31551

Chromatin organisation > DNA methylation > RNA-directed DNA methylation (RdDM) pathway > DNA methylation accessory complex (DDR) > component RDM1 (2):
- FvH4_4g00760
- FvH4_5g32450
